EMBL GEMs Mycobacterium tusciae DSM 44153: Alanine and Aspartate Metabolism
Organism: Mycobacterium tusciae DSM 44153
7 reactions and 11 genes.
The model file names no subsystems; reactions are grouped by the subsystem or pathway that their identifiers have in BiGG, VMH, KEGG or MetaCyc, so a group may be only a fragment of its pathway.

- L-Alanine <-> D-Alanine in the cytosol. Alanine racemase (EC 5.1.1.1), encoded by WP_083124811.1.
- D-Alanine + Flavin adenine dinucleotide oxidized + H2O -> Flavin adenine dinucleotide reduced + Ammonium + Pyruvate in the cytosol. D-Amino acid dehydrogenase (EC 1.4.99.1), encoded by WP_083127364.1.
- 2-Oxoglutarate + L-Alanine <-> L-Glutamate + Pyruvate in the cytosol. L-alanine transaminase (EC 2.6.1.2), encoded by WP_083123931.1 or WP_083126006.1.
- 2-Oxoglutarate + L-Aspartate <-> L-Glutamate + Oxaloacetate in the cytosol. Aspartate transaminase (EC 2.6.1.1), encoded by WP_083123931.1 or WP_083124031.1 or WP_083126389.1 or WP_083127293.1.
- L-Asparagine + H2O -> L-Aspartate + Ammonium in the cytosol. L-asparaginase (EC 3.5.1.38), encoded by WP_083123366.1.
- L-Aspartate + ATP + L-Glutamine + H2O -> AMP + L-Asparagine + L-Glutamate + H+ + Diphosphate in the cytosol. Asparagine synthase (glutamine-hydrolysing) (EC 6.3.5.4), encoded by WP_083125444.1 or WP_083127514.1.
- L-Aspartate + H2O + O2 -> Hydrogen peroxide + Ammonium + Oxaloacetate in the cytosol. L-aspartate oxidase (EC 1.4.3.2), encoded by WP_083123338.1.

Genes: WP_083124811.1, WP_083123931.1, WP_083126006.1, WP_083123366.1, WP_083125444.1, WP_083127514.1, WP_083123338.1, WP_083124031.1, WP_083126389.1, WP_083127293.1, WP_083127364.1